Pyruvate metabolism - Saimiri boliviensis boliviensis (Bolivian squirrel monkey)
KEGG pathway sbq00620
Organism: Saimiri boliviensis boliviensis (Bolivian squirrel monkey) (Eukaryotes > Animals > Mammals > Primates)
Genes are placed on KEGG's reference pathway by orthology. The organism may not use every step.
Class: Metabolism > Carbohydrate metabolism

## Pyruvate oxidation, pyruvate => acetyl-CoA (module M00307, complete in this genome)
1) Pyruvate + Thiamin diphosphate => 2-(alpha-Hydroxyethyl)thiamine diphosphate. Pyruvate + Thiamin diphosphate <=> 2-(alpha-Hydroxyethyl)thiamine diphosphate + CO2 (R00014, EC 1.2.4.1). Catalysed by pyruvate dehydrogenase E1 component subunit alpha: PDHA1 (101051150), PDHA2 (101046119); pyruvate dehydrogenase E1 component subunit beta: PDHB (101028429).
2) 2-(alpha-Hydroxyethyl)thiamine diphosphate + Enzyme N6-(lipoyl)lysine <=> [Dihydrolipoyllysine-residue acetyltransferase] S-acetyldihydrolipoyllysine + Thiamin diphosphate (R03270, EC 1.2.4.1). Catalysed by pyruvate dehydrogenase E1 component subunit alpha: PDHA1, PDHA2; pyruvate dehydrogenase E1 component subunit beta: PDHB.
3) [Dihydrolipoyllysine-residue acetyltransferase] S-acetyldihydrolipoyllysine <=> Acetyl-CoA + Enzyme N6-(dihydrolipoyl)lysine. Acetyl-CoA + Enzyme N6-(dihydrolipoyl)lysine <=> CoA + [Dihydrolipoyllysine-residue acetyltransferase] S-acetyldihydrolipoyllysine (R02569, EC 2.3.1.12). Catalysed by pyruvate dehydrogenase E2 component (dihydrolipoyllysine-residue acetyltransferase): DLAT (101036488).
* Alternative to steps 1-3: Pyruvate => Acetyl-CoA. Pyruvate + CoA + NAD+ <=> Acetyl-CoA + CO2 + NADH + H+ (R00209, EC 1.2.1.104). Catalysed by pyruvate dehydrogenase E1 component subunit alpha: PDHA1, PDHA2; pyruvate dehydrogenase E1 component subunit beta: PDHB; dihydrolipoyl dehydrogenase: DLD (101050596); pyruvate dehydrogenase E2 component (dihydrolipoyllysine-residue acetyltransferase): DLAT.
4) Enzyme N6-(dihydrolipoyl)lysine <=> Enzyme N6-(lipoyl)lysine. Enzyme N6-(dihydrolipoyl)lysine + NAD+ <=> Enzyme N6-(lipoyl)lysine + NADH + H+ (R07618, EC 1.8.1.4). Catalysed by dihydrolipoyl dehydrogenase: DLD.

## Further reactions
* (S)-Malate <=> Pyruvate + CO2. (S)-Malate + NADP+ <=> Pyruvate + CO2 + NADPH + H+ (R00216, EC 1.1.1.40). Catalysed by malate dehydrogenase (oxaloacetate-decarboxylating)(NADP+): ME3 (101038368), ME1 (101039119).
* Oxaloacetate <=> (S)-Malate. (S)-Malate + NAD+ <=> Oxaloacetate + NADH + H+ (R00342, EC 1.1.1.37). Catalysed by malate dehydrogenase: MDH1 (101040730); malate dehydrogenase: MDH2 (101035915).
* Phosphoenolpyruvate => Pyruvate. ATP + Pyruvate <=> ADP + Phosphoenolpyruvate (R00200, EC 2.7.1.40). Catalysed by pyruvate kinase: PKM (101027444); pyruvate kinase isozymes R/L: PKLR (101040510).
* Acetyl phosphate => Acetate. Acetyl phosphate + H2O <=> Acetate + Orthophosphate (R00317, EC 3.6.1.7). Catalysed by acylphosphatase: ACYP2 (101031015), ACYP1 (101043931).
* Acetyl-CoA => Acetate. Acetyl-CoA + H2O <=> CoA + Acetate (R00227, EC 3.1.2.1). Catalysed by acetyl-CoA hydrolase: ACOT12 (101041377).
* Acetate <=> Acetyl adenylate. ATP + Acetate <=> Diphosphate + Acetyl adenylate (R00316, EC 6.2.1.1). Catalysed by acetyl-CoA synthetase: ACSS1 (101049041), ACSS2 (101045894).
* Acetyl adenylate <=> Acetyl-CoA. Acetyl adenylate + CoA <=> AMP + Acetyl-CoA (R00236, EC 6.2.1.1). Catalysed by acetyl-CoA synthetase: ACSS1, ACSS2.
* Acetyl-CoA => Acetoacetyl-CoA. 2 Acetyl-CoA <=> CoA + Acetoacetyl-CoA (R00238, EC 2.3.1.9). Catalysed by acetyl-CoA C-acetyltransferase: ACAT2 (101053550), ACAT1 (101041800).
* (S)-Malate <=> Pyruvate. (S)-Malate + NAD+ <=> Pyruvate + CO2 + NADH + H+ (R00214, EC 1.1.1.38). Catalysed by malate dehydrogenase (oxaloacetate-decarboxylating): ME2 (101032722).
* Pyruvate => Oxaloacetate. ATP + Pyruvate + HCO3- <=> ADP + Orthophosphate + Oxaloacetate (R00344, EC 6.4.1.1). Catalysed by pyruvate carboxylase: PC (101036608).
* Acetyl-CoA => Malonyl-CoA. ATP + Acetyl-CoA + HCO3- <=> ADP + Orthophosphate + Malonyl-CoA (R00742, EC 6.4.1.2). Catalysed by acetyl-CoA carboxylase / biotin carboxylase 2: ACACB (101037726); acetyl-CoA carboxylase / biotin carboxylase 1: ACACA (101031989).
* (R)-Lactate => Pyruvate. (R)-Lactate + 2 Ferricytochrome c <=> Pyruvate + 2 Ferrocytochrome c + 2 H+ (R00197, EC 1.1.2.4). Catalysed by D-lactate dehydrogenase (cytochrome): LDHD (101042852).
* Phosphoenolpyruvate => Pyruvate. Nucleoside triphosphate + Pyruvate <=> NDP + Phosphoenolpyruvate (R02320, EC 2.7.1.40). Catalysed by pyruvate kinase: PKM; pyruvate kinase isozymes R/L: PKLR.
* Oxaloacetate <=> Phosphoenolpyruvate. GTP + Oxaloacetate <=> GDP + Phosphoenolpyruvate + CO2 (R00431, EC 4.1.1.32). Catalysed by phosphoenolpyruvate carboxykinase (GTP): PCK2 (101027719), PCK1 (101035593).
* Oxaloacetate <=> Phosphoenolpyruvate. ITP + Oxaloacetate <=> IDP + Phosphoenolpyruvate + CO2 (R00726, EC 4.1.1.32). Catalysed by phosphoenolpyruvate carboxykinase (GTP): PCK2, PCK1.
* (S)-Malate <=> Fumarate. (S)-Malate <=> Fumarate + H2O (R01082, EC 4.2.1.2). Catalysed by fumarate hydratase, class II: FH (101048662).
* (S)-Lactate <=> Pyruvate. (S)-Lactate + NAD+ <=> Pyruvate + NADH + H+ (R00703, EC 1.1.1.27). Catalysed by L-lactate dehydrogenase: LDHB (101041318), 101029986, LDHAL6B (101045050), 101047497, 101047174, LDHAL6A (101048261).
* Ethanol <=> Acetaldehyde. Ethanol + NADP+ <=> Acetaldehyde + NADPH + H+ (R00746, EC 1.1.1.2). Catalysed by alcohol dehydrogenase (NADP+): AKR1A1 (101054314).
* Acetaldehyde <=> Acetate. Acetaldehyde + NAD+ + H2O <=> Acetate + NADH + H+ (R00710, EC 1.2.1.3). Catalysed by aldehyde dehydrogenase (NAD+): ALDH1B1 (101051338), ALDH3A2 (101052360), ALDH2 (101047165), ALDH16A1 (101041297); aldehyde dehydrogenase family 9 member A1: ALDH9A1 (101041228); aldehyde dehydrogenase family 7 member A1: ALDH7A1 (101045920).
* Ethanol <=> Acetaldehyde. Ethanol + NAD+ <=> Acetaldehyde + NADH + H+ (R00754, EC 1.1.1.1). Catalysed by S-(hydroxymethyl)glutathione dehydrogenase / alcohol dehydrogenase: ADH5 (101042901); alcohol dehydrogenase 1/7: 101040678, ADH7 (101039480), 101040034, 101041004, 101040360; alcohol dehydrogenase 4: ADH4 (101042278).
* (R)-S-Lactoylglutathione => (R)-Lactate. (R)-S-Lactoylglutathione + H2O <=> Glutathione + (R)-Lactate (R01736, EC 3.1.2.6). Catalysed by hydroxyacylglutathione hydrolase: HAGH (101032198).
* (R)-Lactaldehyde <=> Methylglyoxal. (R)-Lactaldehyde + NAD+ <=> Methylglyoxal + NADH + H+ (R02527, EC 1.1.1.79). Catalysed by glyoxylate/hydroxypyruvate reductase: GRHPR (101048292).
* (R)-S-Lactoylglutathione <=> Methylglyoxal. (R)-S-Lactoylglutathione <=> Glutathione + Methylglyoxal (R02530, EC 4.4.1.5). Catalysed by lactoylglutathione lyase: GLO1 (101052427).

## Compounds on the reference map, across all species
Pyruvate; Acetyl-CoA; Acetate; Oxaloacetate; Succinate; Formate; Thiamin diphosphate; Phosphoenolpyruvate; Malonyl-CoA; Acetaldehyde; Fumarate; (S)-Malate; (S)-Lactate; Acetyl phosphate; (R)-Lactate; Acetoacetyl-CoA; (S)-Lactaldehyde; Ethanol; Methylglyoxal; (R)-Lactaldehyde; (R)-2-Hydroxybutane-1,2,4-tricarboxylate; (R)-2-Ethylmalate; alpha-Isopropylmalate; Acetylenedicarboxylate; (R)-S-Lactoylglutathione; 2-Hydroxyethylenedicarboxylate; 2-(alpha-Hydroxyethyl)thiamine diphosphate; Acetyl adenylate; 2-Propylmalate; Enzyme N6-(lipoyl)lysine; Enzyme N6-(dihydrolipoyl)lysine; [Dihydrolipoyllysine-residue acetyltransferase] S-acetyldihydrolipoyllysine

## Modules complete in this genome
* Pyruvate oxidation, pyruvate => acetyl-CoA (M00307)

## Related pathways
* Glycolysis / Gluconeogenesis; Citrate cycle (TCA cycle); Fatty acid biosynthesis; Alanine, aspartate and glutamate metabolism; Glycine, serine and threonine metabolism; Valine, leucine and isoleucine biosynthesis; Glyoxylate and dicarboxylate metabolism; Propanoate metabolism; Butanoate metabolism; Nicotinate and nicotinamide metabolism
